Col7a1
Organism: Mus musculus (translated from human by orthology)
Identifier: Q63870
Protein name: Collagen alpha-1(VII) chain

Regulation collected from pathway and interaction resources:
Bmp1 (Bone morphogenetic protein 1) activates Col7a1 [HPRD, SIGNOR; PMID 11986329]
Smad3 (SMAD family member 3) induces transcription of Col7a1 [RegNetwork, TFactS, TRED, TRRUST, DoRothEA confidence A; PMID 9582342, 9843964]
Smad4 (SMAD family member 4) induces transcription of Col7a1 [RegNetwork, TFactS, TRED, TRRUST, DoRothEA confidence A; PMID 9582342, 9843964]
Sp1 induces transcription of Col7a1 [DoRothEA-A, GEREDB, HTRI, HTRIdb, RegNetwork, TRED, TRRUST, DoRothEA confidence A; PMID 10980546, 9092567]
Egr1 (Early growth response protein 1) induces transcription of Col7a1 [PAZAR, SIGNOR, DoRothEA confidence D; PMID 21931594]
Nfkb1 (Nuclear factor NF-kappa-B p105 subunit) induces transcription of Col7a1 [TRRUST, DoRothEA confidence D; PMID 10086338]
Nr2f1 induces transcription of Col7a1 [ExTRI, NTNU.Curated, ReMap, DoRothEA confidence D; PMID 15047696]
Rela (Transcription factor p65) induces transcription of Col7a1 [HOCOMOCO, JASPAR, TRRUST, DoRothEA confidence C; PMID 10086338]
Smad2 (SMAD family member 2) induces transcription of Col7a1 [TFactS; PMID 9582342]
Binding partners, no direction known: Fbxl2 [HPRD, SPIKE; PMID 16169070]; Fn1 [BioGRID, HINT, HPRD; PMID 7963647, 9169408]; Hspa8 [HPRD, SPIKE; PMID 16169070]; Mia3 [BioGRID, DOMINO, HINT; PMID 27413011, 19269366]; Shkbp1 [HPRD, SPIKE; PMID 16169070]; Thbs1 [BioGRID, HINT, HPRD; PMID 9840442, 18254948]; Zc3h7a [HPRD, SPIKE; PMID 16169070]